Monobactam biosynthesis - Deinococcus irradiatisoli
KEGG pathway dez00261
Organism: Deinococcus irradiatisoli (Prokaryotes > Bacteria > Deinococcota > Deinococcus)
Projected from a reference pathway through KEGG orthologs, so not all of it need apply to this organism.
Class: Metabolism > Biosynthesis of other secondary metabolites

Reactions
* L-Aspartate => 4-Phospho-L-aspartate. ATP + L-Aspartate <=> ADP + 4-Phospho-L-aspartate (R00480, EC 2.7.2.4). Catalysed by aspartate kinase: DKM44_07935.
* Sulfate => Adenylyl sulfate. ATP + Sulfate <=> Diphosphate + Adenylyl sulfate (R00529, EC 2.7.7.4). Catalysed by sulfate adenylyltransferase: sat (DKM44_04540).
* Pyruvate + L-Aspartate 4-semialdehyde => (2S,4S)-4-Hydroxy-2,3,4,5-tetrahydrodipicolinate. L-Aspartate 4-semialdehyde + Pyruvate <=> (2S,4S)-4-Hydroxy-2,3,4,5-tetrahydrodipicolinate + H2O (R10147, EC 4.3.3.7). Catalysed by 4-hydroxy-tetrahydrodipicolinate synthase: DKM44_00980, DKM44_05045.

Other genes on the map
* DKM44_06615: aspartate-semialdehyde dehydrogenase [K00133; EC 1.2.1.11]
